Lipid IV(A) biosynthesis in Janthinobacterium psychrotolerans

Class: Glycolipid biosynthesis. Proteins placed by automatic annotation (unreviewed entries).

Sub-pathway: lipid IV(A) from (3R)-3-hydroxytetradecanoyl-[acyl-carrier-protein] and UDP-N-acetyl-alpha-D-glucosamine
Step 1 of 6: acyl-[acyl-carrier-protein]--UDP-N-acetylglucosamine O-acyltransferase (EC 2.3.1.129). Genes: lpxA (ASR47_103211, A0A1A7C6E4)
  a (3R)-hydroxyacyl-[ACP] + UDP-N-acetyl-alpha-D-glucosamine = a UDP-3-O-[(3R)-3-hydroxyacyl]-N-acetyl-alpha-D-glucosamine + holo-[ACP] [RHEA:67812]
Step 2 of 6: UDP-3-O-acyl-N-acetylglucosamine deacetylase (EC 3.5.1.108). Genes: lpxC (ASR47_1008219, A0A1A7C087)
  a UDP-3-O-[(3R)-3-hydroxyacyl]-N-acetyl-alpha-D-glucosamine + H2O = a UDP-3-O-[(3R)-3-hydroxyacyl]-alpha-D-glucosamine + acetate [RHEA:67816]
Step 4 of 6: UDP-2,3-diacylglucosamine diphosphatase (EC 3.6.1.54). Genes: lpxH (ASR47_1006233, A0A1A7BYN0)
  UDP-2-N,3-O-bis[(3R)-3-hydroxytetradecanoyl]-alpha-D-glucosamine + H2O = 2-N,3-O-bis[(3R)-3-hydroxytetradecanoyl]-alpha-D-glucosaminyl 1-phosphate + UMP + 2 H(+) [RHEA:25213]
Step 6 of 6: tetraacyldisaccharide 4'-kinase (EC 2.7.1.130). Genes: lpxK (ASR47_101878, A0A1A7C419)
  a lipid A disaccharide + ATP = a lipid IVA + ADP + H(+) [RHEA:67840]
